DTTP biosynthesis in Corynebacterium tuscaniense

Class: Pyrimidine metabolism. Proteins placed by automatic annotation (unreviewed entries).

Member: thymidylate synthase (EC 2.1.1.45). Genes: thyA (CJ203_08925, A0A2N6T3C9)
  dUMP + (6R)-5,10-methylene-5,6,7,8-tetrahydrofolate = 7,8-dihydrofolate + dTMP [RHEA:12104]
Member: thymidylate synthase (FAD) (EC 2.1.1.148). Genes: thyX (CJ203_06975, A0A2N6T483)
  dUMP + (6R)-5,10-methylene-5,6,7,8-tetrahydrofolate + NADPH + H(+) = dTMP + (6S)-5,6,7,8-tetrahydrofolate + NADP(+) [RHEA:29043]
